Organism: Oryza sativa Kitaake
Source: MapMan bin assignment (PLAZA 5.0)

Genes assigned to this bin (11):
OsKitaake03g107000, OsKitaake07g108000, OsKitaake07g142500, OsKitaake03g361700, OsKitaake02g277600, OsKitaake10g162000, OsKitaake05g010700, OsKitaake03g393400, OsKitaake12g219400, OsKitaake04g220000, OsKitaake03g393500

MapMan bin: Cytoskeleton organisation > microfilament network > actin polymerisation > actin-depolymerizing factor (ADF)
Identifier: 20.2.2.8
Parent bin: Cytoskeleton organisation > microfilament network > actin polymerisation
